# DNA damage response > nucleotide excision repair (NER) > multi-functional TFIIh complex > core module > subunit SSL2/XPB

Organism: Medicago truncatula
Source: MapMan bin assignment (PLAZA 5.0)

Genes assigned to this bin (1):
- Medtr8g098675

Identifier: 14.6.3.2.3
Parent bin: DNA damage response > nucleotide excision repair (NER) > multi-functional TFIIh complex > core module
